Target: Kash5
Organism: Rattus norvegicus (translated from human by orthology)
Evidence: text mining, prediction, high-throughput screens or automatic expansion of pathway diagrams; not curated as such by hand
Identifier: D3ZPX3

Text-mined or predicted regulation:
- Transcription factors without a cited paper, each regulates transcription of Kash5: A0A8I5ZMQ8, A6KC47, E2f4, Egr1, Ets1, Foxp1, Gata3 [PAZAR, DoRothEA confidence D]; Tead2 [ReMap, DoRothEA confidence D]